PanModelwithfullOG (Yeast-Species-GEMs, pan): Glycosylphosphatidylinositol (GPI)-anchor biosynthesis
Organism: Saccharomyces cerevisiae S288C
7 reactions and 14 genes.

reaction | equation | compartment | EC | gene rule | PMID
r_0518: GPI-anchor assembly, step 2 | 6-(N-acetyl-alpha-D-glucosaminyl)-1-phosphatidyl-1D-myo-inositol + H2O <-> 6-(alpha-D-glucosaminyl)-1-phosphatidyl-1D-myo-inositol + acetate + H+ | endoplasmic reticulum | 3.5.1.89 | GPI12 | -
r_0137: acylation of GPI inositol at 2 position, GPI-anchor assembly, step 3 | 6-(alpha-D-glucosaminyl)-1-phosphatidyl-1D-myo-inositol + palmitoyl-CoA <-> 6-(alpha-D-glucosaminyl)-O-acyl-1-phosphatidyl-1D-myo-inositol + CoA | endoplasmic reticulum | 2.3.-.- | GWT1 | -
r_0519: GPI-anchor assembly, step 5 | 6-(alpha-D-glucosaminyl)-O-acyl-1-phosphatidyl-1D-myo-inositol + dolichyl D-mannosyl phosphate <-> 6-O-[alpha-D-mannosyl-(1->4)-alpha-D-glucosaminyl]-O-acyl-1-phosphatidyl-1D-myo-inositol + dolichyl phosphate | endoplasmic reticulum | 2.4.1.- | PBN1 and GPI14 | -
r_0520: GPI-anchor assembly, step 6 | 6-O-[alpha-D-mannosyl-(1->4)-alpha-D-glucosaminyl]-O-acyl-1-phosphatidyl-1D-myo-inositol + phosphatidylethanolamine backbone <-> 6-O-{2-O-[(2-aminoethyl)phosphoryl]-alpha-D-mannosyl-(1->4)-alpha-D-glucosaminyl}-O-acyl-1-phosphatidyl-1D-myo-inositol | endoplasmic reticulum | 2.-.-.- | MCD4 or yHAB134_Kazachstania_turicensis@Seq_493 or yHAB155_Kazachstania_spencerorum@Seq_4592 or yHAB158_Kazachstania_viticola@Seq_5130 or yHAB166_Kazachstania_yakushimaensis@Seq_1265 | -
r_0521: GPI-anchor assembly, step 7 | 6-O-{2-O-[(2-aminoethyl)phosphoryl]-alpha-D-mannosyl-(1->4)-alpha-D-glucosaminyl}-O-acyl-1-phosphatidyl-1D-myo-inositol + dolichyl D-mannosyl phosphate <-> 6-O-{alpha-D-mannosyl-(1->6)-2-O-[(2-aminoethyl)phosphoryl]-alpha-D-mannosyl-(1->4)-alpha-D-glucosaminyl}-O-acyl-1-phosphatidyl-1D-myo-inositol + dolichyl phosphate | endoplasmic reticulum | 2.4.1.- | GPI18 | -
r_0522: GPI-anchor assembly, step 8 | 6-O-{alpha-D-mannosyl-(1->6)-2-O-[(2-aminoethyl)phosphoryl]-alpha-D-mannosyl-(1->4)-alpha-D-glucosaminyl}-O-acyl-1-phosphatidyl-1D-myo-inositol + dolichyl D-mannosyl phosphate <-> 6-O-{alpha-D-mannosyl-(1->2)-alpha-D-mannosyl-(1->6)-2-O-[(2-aminoethyl)phosphoryl]-alpha-D-mannosyl-(1->4)-alpha-D-glucosaminyl}-O-acyl-1-phosphatidyl-1D-myo-inositol | endoplasmic reticulum | 2.4.1.- | GPI10 | -
r_0523: GPI-anchor assembly, step 9 | 6-O-{alpha-D-mannosyl-(1->2)-alpha-D-mannosyl-(1->6)-2-O-[(2-aminoethyl)phosphoryl]-alpha-D-mannosyl-(1->4)-alpha-D-glucosaminyl}-O-acyl-1-phosphatidyl-1D-myo-inositol + phosphatidylethanolamine backbone <-> 6-[6-(2-aminoethylphosphoryl)-alpha-mannosyl-(1->6)-2-(2-aminoethylphosphoryl)-alpha-mannosyl-(1->6)-alpha-2-(2-aminoethylphosphoryl)mannosyl-(1->4)-alpha-glucosaminyl]-O-acyl-1-phosphatidyl-1D-myo-inositol + diglyceride backbone | endoplasmic reticulum | 2.-.-.- | GPI11 or GPI13 or yHAB155_Kazachstania_spencerorum@Seq_3267 | -